L-lysine degradation via saccharopine pathway in Caballeronia ptereochthonis

Class: Amino-acid degradation. Proteins placed by automatic annotation (unreviewed entries).

Sub-pathway: glutaryl-CoA from L-lysine
Step 6 of 6: dihydrolipoyllysine-residue succinyltransferase (EC 2.3.1.61). Genes: AWB83_04822 (A0A158CYJ7)
  N(6)-[(R)-dihydrolipoyl]-L-lysyl-[protein] + succinyl-CoA = N(6)-[(R)-S(8)-succinyldihydrolipoyl]-L-lysyl-[protein] + CoA [RHEA:15213]
